L-valine biosynthesis in Actinophytocola oryzae

Class: Amino-acid biosynthesis. Proteins placed by automatic annotation (unreviewed entries).

Sub-pathway: L-valine from pyruvate
Step 1 of 4: acetolactate synthase (EC 2.2.1.6). Genes: CLV71_12623 (A0A4R7USA1), CLV71_12624 (A0A4R7UTZ2)
  2 pyruvate + H(+) = (2S)-2-acetolactate + CO2 [RHEA:25249]
Step 2 of 4: ketol-acid reductoisomerase (NADP(+)) (EC 1.1.1.86); ketol-acid reductoisomerase [NAD(P)(+)] (EC 1.1.1.383). Genes: ilvC (CLV71_12622, A0A4R7UU92)
  (2R)-2,3-dihydroxy-3-methylbutanoate + NADP(+) = (2S)-2-acetolactate + NADPH + H(+) [RHEA:22068]
  (2R,3R)-2,3-dihydroxy-3-methylpentanoate + NADP(+) = (S)-2-ethyl-2-hydroxy-3-oxobutanoate + NADPH + H(+) [RHEA:13493]
Step 3 of 4: dihydroxy-acid dehydratase (EC 4.2.1.9). Genes: ilvD (CLV71_12626, A0A4R7UWL0)
  (2R)-2,3-dihydroxy-3-methylbutanoate = 3-methyl-2-oxobutanoate + H2O [RHEA:24809]
  (2R,3R)-2,3-dihydroxy-3-methylpentanoate = (S)-3-methyl-2-oxopentanoate + H2O [RHEA:27694]
Step 3 of 4: dihydroxy-acid dehydratase (EC 4.2.1.9). Genes: ilvD (CLV71_1338, A0A4R7UTR2)
  (2R,3R)-2,3-dihydroxy-3-methylpentanoate = (S)-3-methyl-2-oxopentanoate + H2O [RHEA:27694]
  (2R)-2,3-dihydroxy-3-methylbutanoate = 3-methyl-2-oxobutanoate + H2O [RHEA:24809]
Step 4 of 4: branched-chain-amino-acid transaminase (EC 2.6.1.42). Genes: CLV71_102330 (A0A4R7W1D4)
  L-isoleucine + 2-oxoglutarate = (S)-3-methyl-2-oxopentanoate + L-glutamate [RHEA:24801]
  L-leucine + 2-oxoglutarate = 4-methyl-2-oxopentanoate + L-glutamate [RHEA:18321]
  L-valine + 2-oxoglutarate = 3-methyl-2-oxobutanoate + L-glutamate [RHEA:24813]
Step 4 of 4: branched-chain-amino-acid transaminase (EC 2.6.1.42). Genes: CLV71_123148 (A0A4R7UUR9)
  L-isoleucine + 2-oxoglutarate = (S)-3-methyl-2-oxopentanoate + L-glutamate [RHEA:24801]
  L-valine + 2-oxoglutarate = 3-methyl-2-oxobutanoate + L-glutamate [RHEA:24813]
  L-leucine + 2-oxoglutarate = 4-methyl-2-oxopentanoate + L-glutamate [RHEA:18321]
